# Fatty acid degradation - Agrilutibacter terrestris
KEGG pathway lsx00071
Organism: Agrilutibacter terrestris (Prokaryotes > Bacteria > other Gammaproteobacteria > Agrilutibacter)
Genes are placed on KEGG's reference pathway by orthology. The organism may not use every step.
Class: Metabolism > Lipid metabolism

[beta-Oxidation (module M00087, complete in this genome)]
1) Palmitoyl-CoA => trans-Hexadec-2-enoyl-CoA. Palmitoyl-CoA + FAD <=> trans-Hexadec-2-enoyl-CoA + FADH2 (R01279, EC 1.3.99.-). Catalysed by acyl-CoA dehydrogenase: H8B22_03110.
2) trans-Hexadec-2-enoyl-CoA <=> (S)-3-Hydroxyhexadecanoyl-CoA. (S)-3-Hydroxyhexadecanoyl-CoA <=> trans-Hexadec-2-enoyl-CoA + H2O (R04738, EC 4.2.1.17). Catalysed by 3-hydroxyacyl-CoA dehydrogenase / enoyl-CoA hydratase / 3-hydroxybutyryl-CoA epimerase: H8B22_01820.
3) (S)-3-Hydroxyhexadecanoyl-CoA <=> 3-Oxopalmitoyl-CoA. (S)-3-Hydroxyhexadecanoyl-CoA + NAD+ <=> 3-Oxopalmitoyl-CoA + NADH + H+ (R04737, EC 1.1.1.35). Catalysed by 3-hydroxyacyl-CoA dehydrogenase / enoyl-CoA hydratase / 3-hydroxybutyryl-CoA epimerase: H8B22_01820; 3-hydroxyacyl-CoA dehydrogenase: H8B22_14515.
4) 3-Oxopalmitoyl-CoA <=> Tetradecanoyl-CoA + Acetyl-CoA. Tetradecanoyl-CoA + Acetyl-CoA <=> CoA + 3-Oxopalmitoyl-CoA (R03991, EC 2.3.1.16). Catalysed by acetyl-CoA acyltransferase: H8B22_14510.
5) Tetradecanoyl-CoA => trans-Tetradec-2-enoyl-CoA. Tetradecanoyl-CoA + FAD <=> trans-Tetradec-2-enoyl-CoA + FADH2 (R03990, EC 1.3.99.-). Catalysed by acyl-CoA dehydrogenase: H8B22_03110.
6) trans-Tetradec-2-enoyl-CoA <=> (S)-3-Hydroxytetradecanoyl-CoA. (S)-3-Hydroxytetradecanoyl-CoA <=> trans-Tetradec-2-enoyl-CoA + H2O (R04740, EC 4.2.1.17). Catalysed by 3-hydroxyacyl-CoA dehydrogenase / enoyl-CoA hydratase / 3-hydroxybutyryl-CoA epimerase: H8B22_01820.
7) (S)-3-Hydroxytetradecanoyl-CoA <=> 3-Oxotetradecanoyl-CoA. (S)-3-Hydroxytetradecanoyl-CoA + NAD+ <=> 3-Oxotetradecanoyl-CoA + NADH (R04739, EC 1.1.1.35). Catalysed by 3-hydroxyacyl-CoA dehydrogenase / enoyl-CoA hydratase / 3-hydroxybutyryl-CoA epimerase: H8B22_01820; 3-hydroxyacyl-CoA dehydrogenase: H8B22_14515.
8) 3-Oxotetradecanoyl-CoA <=> Lauroyl-CoA + Acetyl-CoA. Lauroyl-CoA + Acetyl-CoA <=> CoA + 3-Oxotetradecanoyl-CoA (R03858, EC 2.3.1.16). Catalysed by acetyl-CoA acyltransferase: H8B22_14510.
9) Lauroyl-CoA => 2-trans-Dodecenoyl-CoA. Lauroyl-CoA + FAD <=> 2-trans-Dodecenoyl-CoA + FADH2 (R03857, EC 1.3.99.-). Catalysed by acyl-CoA dehydrogenase: H8B22_03110.
10) 2-trans-Dodecenoyl-CoA <=> (S)-3-Hydroxydodecanoyl-CoA. (S)-3-Hydroxydodecanoyl-CoA <=> 2-trans-Dodecenoyl-CoA + H2O (R04170, EC 4.2.1.17). Catalysed by 3-hydroxyacyl-CoA dehydrogenase / enoyl-CoA hydratase / 3-hydroxybutyryl-CoA epimerase: H8B22_01820.
11) (S)-3-Hydroxydodecanoyl-CoA <=> 3-Oxododecanoyl-CoA. (S)-3-Hydroxydodecanoyl-CoA + NAD+ <=> 3-Oxododecanoyl-CoA + NADH + H+ (R04741, EC 1.1.1.35). Catalysed by 3-hydroxyacyl-CoA dehydrogenase / enoyl-CoA hydratase / 3-hydroxybutyryl-CoA epimerase: H8B22_01820; 3-hydroxyacyl-CoA dehydrogenase: H8B22_14515.
12) 3-Oxododecanoyl-CoA <=> Decanoyl-CoA + Acetyl-CoA. Decanoyl-CoA + Acetyl-CoA <=> CoA + 3-Oxododecanoyl-CoA (R04742, EC 2.3.1.16). Catalysed by acetyl-CoA acyltransferase: H8B22_14510.
13) Decanoyl-CoA => trans-Dec-2-enoyl-CoA. Decanoyl-CoA + FAD <=> trans-Dec-2-enoyl-CoA + FADH2 (R04754, EC 1.3.99.-). Catalysed by acyl-CoA dehydrogenase: H8B22_03110.
14) trans-Dec-2-enoyl-CoA <=> (S)-Hydroxydecanoyl-CoA. (S)-Hydroxydecanoyl-CoA <=> trans-Dec-2-enoyl-CoA + H2O (R04744, EC 4.2.1.17). Catalysed by 3-hydroxyacyl-CoA dehydrogenase / enoyl-CoA hydratase / 3-hydroxybutyryl-CoA epimerase: H8B22_01820.
15) (S)-Hydroxydecanoyl-CoA <=> 3-Oxodecanoyl-CoA. (S)-Hydroxydecanoyl-CoA + NAD+ <=> 3-Oxodecanoyl-CoA + NADH + H+ (R04743, EC 1.1.1.35). Catalysed by 3-hydroxyacyl-CoA dehydrogenase: H8B22_14515.
16) 3-Oxodecanoyl-CoA <=> Octanoyl-CoA + Acetyl-CoA. Octanoyl-CoA + Acetyl-CoA <=> CoA + 3-Oxodecanoyl-CoA (R03778, EC 2.3.1.16). Catalysed by acetyl-CoA acyltransferase: H8B22_14510.
17) Octanoyl-CoA => trans-Oct-2-enoyl-CoA. Octanoyl-CoA + FAD <=> trans-Oct-2-enoyl-CoA + FADH2 (R03777, EC 1.3.99.-). Catalysed by acyl-CoA dehydrogenase: H8B22_03110.
18) trans-Oct-2-enoyl-CoA <=> (S)-3-Hydroxyoctanoyl-CoA. (S)-3-Hydroxyoctanoyl-CoA <=> trans-Oct-2-enoyl-CoA + H2O (R04746, EC 4.2.1.17). Catalysed by 3-hydroxyacyl-CoA dehydrogenase / enoyl-CoA hydratase / 3-hydroxybutyryl-CoA epimerase: H8B22_01820.
19) (S)-3-Hydroxyoctanoyl-CoA <=> 3-Oxooctanoyl-CoA. (S)-3-Hydroxyoctanoyl-CoA + NAD+ <=> 3-Oxooctanoyl-CoA + NADH + H+ (R04745, EC 1.1.1.35). Catalysed by 3-hydroxyacyl-CoA dehydrogenase / enoyl-CoA hydratase / 3-hydroxybutyryl-CoA epimerase: H8B22_01820; 3-hydroxyacyl-CoA dehydrogenase: H8B22_14515.
20) 3-Oxooctanoyl-CoA <=> Hexanoyl-CoA + Acetyl-CoA. Hexanoyl-CoA + Acetyl-CoA <=> CoA + 3-Oxooctanoyl-CoA (R04747, EC 2.3.1.16). Catalysed by acetyl-CoA acyltransferase: H8B22_14510.
21) Hexanoyl-CoA => trans-Hex-2-enoyl-CoA. Hexanoyl-CoA + FAD <=> trans-Hex-2-enoyl-CoA + FADH2 (R04751, EC 1.3.99.-). Catalysed by acyl-CoA dehydrogenase: H8B22_03110.
22) trans-Hex-2-enoyl-CoA <=> (S)-Hydroxyhexanoyl-CoA. (S)-Hydroxyhexanoyl-CoA <=> trans-Hex-2-enoyl-CoA + H2O (R04749, EC 4.2.1.17). Catalysed by 3-hydroxyacyl-CoA dehydrogenase / enoyl-CoA hydratase / 3-hydroxybutyryl-CoA epimerase: H8B22_01820.
23) (S)-Hydroxyhexanoyl-CoA <=> 3-Oxohexanoyl-CoA. (S)-Hydroxyhexanoyl-CoA + NAD+ <=> 3-Oxohexanoyl-CoA + NADH + H+ (R04748, EC 1.1.1.35). Catalysed by 3-hydroxyacyl-CoA dehydrogenase / enoyl-CoA hydratase / 3-hydroxybutyryl-CoA epimerase: H8B22_01820; 3-hydroxyacyl-CoA dehydrogenase: H8B22_14515.
24) 3-Oxohexanoyl-CoA <=> Butanoyl-CoA + Acetyl-CoA. Acetyl-CoA + Butanoyl-CoA <=> CoA + 3-Oxohexanoyl-CoA (R01177, EC 2.3.1.16, 2.3.1.9). Catalysed by acetyl-CoA C-acetyltransferase: H8B22_00540, H8B22_06925, H8B22_13690; acetyl-CoA acyltransferase: H8B22_14510.
25) Butanoyl-CoA => Crotonoyl-CoA. Butanoyl-CoA + FAD <=> FADH2 + Crotonoyl-CoA (R01175, EC 1.3.99.-). Catalysed by acyl-CoA dehydrogenase: H8B22_03110.
26) Crotonoyl-CoA <=> (S)-3-Hydroxybutanoyl-CoA. (S)-3-Hydroxybutanoyl-CoA <=> Crotonoyl-CoA + H2O (R03026, EC 4.2.1.17). Catalysed by 3-hydroxyacyl-CoA dehydrogenase / enoyl-CoA hydratase / 3-hydroxybutyryl-CoA epimerase: H8B22_01820.
27) (S)-3-Hydroxybutanoyl-CoA <=> Acetoacetyl-CoA. (S)-3-Hydroxybutanoyl-CoA + NAD+ <=> Acetoacetyl-CoA + NADH + H+ (R01975, EC 1.1.1.35). Catalysed by 3-hydroxyacyl-CoA dehydrogenase / enoyl-CoA hydratase / 3-hydroxybutyryl-CoA epimerase: H8B22_01820; 3-hydroxyacyl-CoA dehydrogenase: H8B22_14515.
28) Acetoacetyl-CoA <=> Acetyl-CoA. 2 Acetyl-CoA <=> CoA + Acetoacetyl-CoA (R00238, EC 2.3.1.16, 2.3.1.9). Catalysed by acetyl-CoA C-acetyltransferase: H8B22_00540, H8B22_06925, H8B22_13690; acetyl-CoA acyltransferase: H8B22_14510.

[Further reactions]
* Hexadecanoic acid <=> Palmitoyl-CoA. ATP + Hexadecanoic acid + CoA <=> AMP + Palmitoyl-CoA + Diphosphate (R01280, EC 6.2.1.3). Catalysed by long-chain-fatty-acid---CoA ligase: H8B22_00255, H8B22_11270.
* (S)-3-Hydroxybutanoyl-CoA <=> (R)-3-Hydroxybutanoyl-CoA (R03276, EC 5.1.2.3). Catalysed by 3-hydroxyacyl-CoA dehydrogenase / enoyl-CoA hydratase / 3-hydroxybutyryl-CoA epimerase: H8B22_01820.
* Glutaryl-CoA => Crotonoyl-CoA. Glutaryl-CoA + FAD <=> FADH2 + Crotonoyl-CoA + CO2 (R02487, EC 1.3.8.6). Catalysed by glutaryl-CoA dehydrogenase: H8B22_01460.
* Primary alcohol <=> Aldehyde. Primary alcohol + NAD+ <=> Aldehyde + NADH + H+ (R00623, EC 1.1.1.1). Catalysed by S-(hydroxymethyl)glutathione dehydrogenase / alcohol dehydrogenase: H8B22_11235.

[Compounds on the reference map, across all species]
CoA; Acetyl-CoA; Aldehyde; Butanoyl-CoA; Palmitoyl-CoA; Fatty acid; Primary alcohol; Acyl-carrier protein; Hexadecanoic acid; Acetoacetyl-CoA; Reduced rubredoxin; Oxidized rubredoxin; Glutarate; Hexadecanal; Glutaryl-CoA; Long-chain fatty acid; 1-Hexadecanol; Crotonoyl-CoA; (S)-3-Hydroxybutanoyl-CoA; Alkane; Lauroyl-CoA; Octanoyl-CoA; Tetradecanoyl-CoA; L-Palmitoylcarnitine; 2-trans-Dodecenoyl-CoA; omega-Hydroxy fatty acid; (R)-3-Hydroxybutanoyl-CoA; alpha-Hydroxy fatty acid; (S)-3-Hydroxyhexadecanoyl-CoA; 3-Oxopalmitoyl-CoA; (S)-3-Hydroxytetradecanoyl-CoA; 3-Oxotetradecanoyl-CoA; (S)-3-Hydroxydodecanoyl-CoA; 3-Oxododecanoyl-CoA; (S)-Hydroxydecanoyl-CoA; 3-Oxodecanoyl-CoA; (S)-3-Hydroxyoctanoyl-CoA; 3-Oxooctanoyl-CoA; (S)-Hydroxyhexanoyl-CoA; 3-Oxohexanoyl-CoA; Hexanoyl-CoA; trans-Hex-2-enoyl-CoA; trans-Hexadec-2-enoyl-CoA; trans-Tetradec-2-enoyl-CoA; Decanoyl-CoA; trans-Dec-2-enoyl-CoA; trans-Oct-2-enoyl-CoA; trans,cis-Lauro-2,6-dienoyl-CoA; cis,cis-3,6-Dodecadienoyl-CoA; Long-chain acyl-[acyl-carrier protein]

[Modules complete in this genome]
* beta-Oxidation, acyl-CoA synthesis (M00086)
* beta-Oxidation (M00087)

[Related pathways]
* Citrate cycle (TCA cycle); Fatty acid biosynthesis; Glycerolipid metabolism; Glyoxylate and dicarboxylate metabolism; Butanoate metabolism
